L-glutamate degradation IV

Organism: Prunus persica
Source: PpersicaCyc enzyme list, placed on PMN pathways by enzyme name (computationally predicted pathway/genome database)

Identifier: PWY-4321
Synonyms: GABA shunt; 4-aminobutyrate shunt; γ-aminobutyrate shunt
Pathway class: L-glutamate Degradation
Evidence in the reference record: computational

Summary (from the reference record of this pathway):
4-aminobutanoate (GABA) is the major inhibitory neurotransmitter in the mammalian brain. Recent findings suggest that GABA has a role as a signal molecule in plants as well [PMID 15003233]. In both animals and plants GABA is produced by the cytosolic enzyme glutamate decarboxylase. GABA is degraded to succinate by the enzymes γ-aminobutyrate transaminase and NAD-dependent succinate semialdehyde dehydrogenase. The transamination of (GABA) with 2-oxoglutarate to form succinate semialdehyde was first discovered in mammalian brain [PMID 13044808]. The action of these three enzymes combined defines a short pathway known as the GABA shunt, since it channels glutamate into the the TCA cycle I (prokaryotic) bypassing two steps of that cycle. This eukaryotic pathway starts at the cytosol, where GABA is formed from glutamate. GABA then enters the mytochondrion, where the other two enzymes operate [PMID 15003233]. An alternative route of converting succinic semialdehyde is via the cytosolic enzyme γ-hydroxybutyrate dehydrogenase. The role of the alternative product 4-hydroxybutyrate in plants is unclear. While mammals only have 2-oxoglutarate-dependent GABA-transaminase (see GABA shunt), both 2-oxoglutarate-dependent and pyruvate-dependent GABA-transaminase activities have been detected in crude plant extracts. The physiological roles and significance of this pathway include: 1) Assimilates carbons from glutamate to succinate which then enters the TCA cycle and thus functions as part of the mechanism plants use to maintain the carbon-nitrogen balance; 2) Protects plants from oxidative stress by providing the mitochondrial respiratory chain with NADH and succinate, generated in the succinic semialdehyde dehydrogenase reaction; 3) Glutamate decarboxylase (GAD) is activated by acidic pH, and that the reaction catalyzed by GAD removes protons suggesting the pathway may also regulate the cytosolic pH balance; 4) The intermediate metabolite γ-aminobutyrate (GABA) is speculated to function as a nitrogen storage form, a deterrent of plant pathogen, an osmo-regulator, and a plant signal molecule involved in pollen tube growth. For a comprehensive review see [PMID 15003233].

Reaction steps:
1. L-glutamate + H+ => 4-aminobutanoate + CO2 (EC 4.1.1.15; GLUTDECARBOX-RXN)
   enzyme: glutamate decarboxylase A, encoded by Prupe.5G240300, Prupe.1G339900, Prupe.3G015900, Prupe.3G016000
2. 4-aminobutanoate + 2-oxoglutarate => succinate semialdehyde + L-glutamate (EC 2.6.1.19; GABATRANSAM-RXN)
   enzyme: 4-aminobutyrate aminotransferase, encoded by Prupe.3G186500
3. H+ + NADPH + succinate semialdehyde => NADP+ + 4-hydroxybutanoate (EC 1.1.1; RXN-11002)
   enzyme: succinate semialdehyde reductase (NADPH), encoded by Prupe.4G281800, Prupe.7G000400
4. 4-aminobutanoate + pyruvate => succinate semialdehyde + L-alanine (EC 2.6.1.96; RXN-6902)
   enzyme: gamma aminobutyrate transaminase, encoded by Prupe.3G186500
   follows step 1
5. succinate semialdehyde + H2O + NAD+ => succinate + NADH + 2 H+ (EC 1.2.1.24; SUCCINATE-SEMIALDEHYDE-DEHYDROGENASE-RXN)
   enzyme: succinate semialdehyde dehydrogenase (NAD+), encoded by Prupe.4G128100
   follows step 2

Genes (8): Prupe.5G240300, Prupe.1G339900, Prupe.3G015900, Prupe.3G016000, Prupe.3G186500, Prupe.4G281800, Prupe.7G000400, Prupe.4G128100
